Protoporphyrin-IX biosynthesis in Streptomyces odorifer

Class: Porphyrin-containing compound metabolism. Proteins placed by automatic annotation (unreviewed entries).

Sub-pathway: 5-aminolevulinate from L-glutamyl-tRNA(Glu)
Step 1 of 2: glutamyl-tRNA reductase (EC 1.2.1.70). Genes: hemA (G6W59_29190, A0A7Y6F5N8)
  (S)-4-amino-5-oxopentanoate + tRNA(Glu) + NADP(+) = L-glutamyl-tRNA(Glu) + NADPH + H(+) [RHEA:12344]
Step 2 of 2: glutamate-1-semialdehyde 2,1-aminomutase (EC 5.4.3.8). Genes: hemL (G6W59_18565, A0A7Y6CB17)
  (S)-4-amino-5-oxopentanoate = 5-aminolevulinate [RHEA:14265]

Sub-pathway: coproporphyrinogen-III from 5-aminolevulinate
Step 1 of 4: porphobilinogen synthase (EC 4.2.1.24). Genes: hemB (G6W59_29175, A0A7Y6KKE9)
  2 5-aminolevulinate = porphobilinogen + 2 H2O + H(+) [RHEA:24064]
Step 4 of 4: uroporphyrinogen decarboxylase (EC 4.1.1.37). Genes: hemE (G6W59_09830, A0A7Y6C7S6)
  uroporphyrinogen III + 4 H(+) = coproporphyrinogen III + 4 CO2 [RHEA:19865]
